1,6-anhydro-N-acetylmuramate degradation in Streptomyces collinus Tu 365

Class: Amino-sugar metabolism. Proteins placed by automatic annotation (unreviewed entries).

Member: anhydro-N-acetylmuramic acid kinase (EC 2.7.1.170). Genes: anmK (B446_30560, S5V5E0)
  1,6-anhydro-N-acetyl-beta-muramate + ATP + H2O = N-acetyl-D-muramate 6-phosphate + ADP + H(+) [RHEA:24952]
